# Phytohormone action > signalling peptides > NCRP (non-cysteine-rich-peptide) category > CIF-peptide activity > CIF/TWS1-peptide receptor (GSO)

Organism: Manihot esculenta
Source: MapMan bin assignment (MapMan store resource 540)

Genes assigned to this bin (2):
- LOC110616956 (LRR receptor-like serine/threonine-protein kinase GSO1)
- LOC110611036 (LRR receptor-like serine/threonine-protein kinase GSO1)

Identifier: 11.10.1.4.3
Parent bin: Phytohormone action > signalling peptides > NCRP (non-cysteine-rich-peptide) category > CIF-peptide activity
